IMP biosynthesis via de novo pathway in Asticcacaulis excentricus CB 48

Class: Purine metabolism. Proteins placed by automatic annotation (unreviewed entries).

Sub-pathway: IMP from 5-formamido-1-(5-phospho-D-ribosyl)imidazole-4-carboxamide
Step 1 of 1: IMP cyclohydrolase (EC 3.5.4.10); phosphoribosylaminoimidazolecarboxamide formyltransferase (EC 2.1.2.3). Genes: purH (Astex_0019, E8RMW0)
  IMP + H2O = 5-formamido-1-(5-phospho-D-ribosyl)imidazole-4-carboxamide [RHEA:18445]
  (6R)-10-formyltetrahydrofolate + 5-amino-1-(5-phospho-beta-D-ribosyl)imidazole-4-carboxamide = 5-formamido-1-(5-phospho-D-ribosyl)imidazole-4-carboxamide + (6S)-5,6,7,8-tetrahydrofolate [RHEA:22192]

Sub-pathway: N(1)-(5-phospho-D-ribosyl)glycinamide from 5-phospho-alpha-D-ribose 1-diphosphate
Step 1 of 2: amidophosphoribosyltransferase (EC 2.4.2.14). Genes: purF (Astex_2702, E8RS70)
  5-phospho-beta-D-ribosylamine + L-glutamate + diphosphate = 5-phospho-alpha-D-ribose 1-diphosphate + L-glutamine + H2O [RHEA:14905]
Step 2 of 2: phosphoribosylamine--glycine ligase (EC 6.3.4.13). Genes: purD (Astex_3511, E8RUL6)
  5-phospho-beta-D-ribosylamine + glycine + ATP = N(1)-(5-phospho-beta-D-ribosyl)glycinamide + ADP + phosphate + H(+) [RHEA:17453]

Sub-pathway: N(2)-formyl-N(1)-(5-phospho-D-ribosyl)glycinamide from N(1)-(5-phospho-D-ribosyl)glycinamide (10-formyl THF route)
Step 1 of 1: phosphoribosylglycinamide formyltransferase 1 (EC 2.1.2.2). Genes: purN (Astex_3020, E8RT35)
  N(1)-(5-phospho-beta-D-ribosyl)glycinamide + (6R)-10-formyltetrahydrofolate = N(2)-formyl-N(1)-(5-phospho-beta-D-ribosyl)glycinamide + (6S)-5,6,7,8-tetrahydrofolate + H(+) [RHEA:15053]

Sub-pathway: 5-amino-1-(5-phospho-D-ribosyl)imidazole from N(2)-formyl-N(1)-(5-phospho-D-ribosyl)glycinamide
Step 1 of 2: phosphoribosylformylglycinamidine synthase (EC 6.3.5.3). Genes: purS (Astex_3068, E8RT83), purL (Astex_3071, E8RT86)
  N(2)-formyl-N(1)-(5-phospho-beta-D-ribosyl)glycinamide + L-glutamine + ATP + H2O = 2-formamido-N(1)-(5-O-phospho-beta-D-ribosyl)acetamidine + L-glutamate + ADP + phosphate + H(+) [RHEA:17129]
Step 1 of 2: phosphoribosylformylglycinamidine synthase (EC 6.3.5.3); glutaminase (EC 3.5.1.2). Genes: purQ (Astex_3069, E8RT84)
  N(2)-formyl-N(1)-(5-phospho-beta-D-ribosyl)glycinamide + L-glutamine + ATP + H2O = 2-formamido-N(1)-(5-O-phospho-beta-D-ribosyl)acetamidine + L-glutamate + ADP + phosphate + H(+) [RHEA:17129]
  L-glutamine + H2O = L-glutamate + NH4(+) [RHEA:15889]
Step 2 of 2: phosphoribosylformylglycinamidine cyclo-ligase (EC 6.3.3.1). Genes: purM (Astex_3021, E8RT36)
  2-formamido-N(1)-(5-O-phospho-beta-D-ribosyl)acetamidine + ATP = 5-amino-1-(5-phospho-beta-D-ribosyl)imidazole + ADP + phosphate + H(+) [RHEA:23032]

Sub-pathway: 5-amino-1-(5-phospho-D-ribosyl)imidazole-4-carboxylate from 5-amino-1-(5-phospho-D-ribosyl)imidazole (N5-CAIR route)
Step 1 of 2: 5-(carboxyamino)imidazole ribonucleotide synthase (EC 6.3.4.18). Genes: purK (Astex_2542, E8RUZ2)
  5-amino-1-(5-phospho-beta-D-ribosyl)imidazole + hydrogencarbonate + ATP = 5-carboxyamino-1-(5-phospho-D-ribosyl)imidazole + ADP + phosphate + 2 H(+) [RHEA:19317]
Step 2 of 2: 5-(carboxyamino)imidazole ribonucleotide mutase (EC 5.4.99.18). Genes: purE (Astex_2541, E8RUZ1)
  5-carboxyamino-1-(5-phospho-D-ribosyl)imidazole + H(+) = 5-amino-1-(5-phospho-D-ribosyl)imidazole-4-carboxylate [RHEA:13193]

Sub-pathway: 5-amino-1-(5-phospho-D-ribosyl)imidazole-4-carboxamide from 5-amino-1-(5-phospho-D-ribosyl)imidazole-4-carboxylate
Step 1 of 2: phosphoribosylaminoimidazolesuccinocarboxamide synthase (EC 6.3.2.6). Genes: purC (Astex_3067, E8RT82)
  5-amino-1-(5-phospho-D-ribosyl)imidazole-4-carboxylate + L-aspartate + ATP = (2S)-2-[5-amino-1-(5-phospho-beta-D-ribosyl)imidazole-4-carboxamido]succinate + ADP + phosphate + 2 H(+) [RHEA:22628]
Step 2 of 2: adenylosuccinate lyase (EC 4.3.2.2). Genes: Astex_3063 (E8RT78)
  N(6)-(1,2-dicarboxyethyl)-AMP = fumarate + AMP [RHEA:16853]
  (2S)-2-[5-amino-1-(5-phospho-beta-D-ribosyl)imidazole-4-carboxamido]succinate = 5-amino-1-(5-phospho-beta-D-ribosyl)imidazole-4-carboxamide + fumarate [RHEA:23920]

Sub-pathway: formate from 10-formyl-5,6,7,8-tetrahydrofolate
Step 1 of 1: formyltetrahydrofolate deformylase (EC 3.5.1.10). Genes: purU (Astex_0181, E8RNW8)
  (6R)-10-formyltetrahydrofolate + H2O = (6S)-5,6,7,8-tetrahydrofolate + formate + H(+) [RHEA:19833]
